Cationic antimicrobial peptide (CAMP) resistance - Candidatus Kinetoplastidibacterium blastocrithidiae (ex Strigomonas culicis)
KEGG pathway kbl01503
Organism: Candidatus Kinetoplastidibacterium blastocrithidiae (ex Strigomonas culicis) (Prokaryotes > Bacteria > Betaproteobacteria > Kinetoplastidibacterium)
Derived from the reference map by orthology, which does not show that the pathway is active here.
Class: Human Diseases > Drug resistance: antimicrobial

Interactions and regulation (reference wiring, genes placed by orthology):
  lpxA activates KDO2-lipid A.

Genes:
  CKBE_00574: serine protease MucD 1 [K04771; EC 3.4.21.107]
  dsbA (CKBE_00173): thiol:disulfide interchange protein DsbA [K03673; EC 1.8.4.15]
  lpxA (CKBE_00451): UDP-N-acetylglucosamine acyltransferase [K00677; EC 2.3.1.129]
